# Virion - Ebolavirus, Lyssavirus and Morbillivirus - Bos indicus (zebu cattle)
KEGG pathway biu03265
Organism: Bos indicus (zebu cattle) (Eukaryotes > Animals > Mammals > Artiodactyla)
Genes are placed on KEGG's reference pathway by orthology. The organism may not use every step.
Class: Genetic Information Processing > Information processing in viruses

Genes:
NGFR (109574393): tumor necrosis factor receptor superfamily member 16 [K02583]
109570212: membrane cofactor protein-like [K04007]
109570213: LOW QUALITY PROTEIN: membrane cofactor protein-like [K04007]
109570214: membrane cofactor protein-like [K04007]
CD46 (109570419): membrane cofactor protein isoform X1 [K04007]
CHRNA1 (109566297): acetylcholine receptor subunit alpha [K04803]
NCAM2 (109562148): neural cell adhesion molecule 2 [K06491]
NCAM1 (109569890): neural cell adhesion molecule 1 isoform X1 [K06491]
SLAMF1 (109578530): signaling lymphocytic activation molecule family member 1 [K06536]
109561650: C-type lectin domain family 4 member L/M [K06563]
NECTIN4 (109556668): nectin-4 [K06593]
ASGR1 (109574424): asialoglycoprotein receptor 1 [K10063]
NPC1 (109577835): Niemann-Pick C1 protein [K12385]
FCGR2B (109578097): low affinity immunoglobulin gamma Fc region receptor II-b isoform X1 [K12560]
